Glycerophospholipid metabolism in Rahnella aquatilis CIP 78.65 = ATCC 33071

Class: Membrane lipid metabolism. Proteins placed by automatic annotation (unreviewed entries).

Member: glycerol-3-phosphate dehydrogenase [NAD(P)(+)] (EC 1.1.1.94); glycerol-3-phosphate dehydrogenase (NAD(+)) (EC 1.1.1.8). Genes: gpsA (Rahaq2_4450, H2IXJ8)
  sn-glycerol 3-phosphate + NAD(+) = dihydroxyacetone phosphate + NADH + H(+) [RHEA:11092]
  sn-glycerol 3-phosphate + NADP(+) = dihydroxyacetone phosphate + NADPH + H(+) [RHEA:11096]
